LPS lipid A biosynthesis in Streptomyces liliifuscus

Class: Bacterial outer membrane biogenesis. Proteins placed by automatic annotation (unreviewed entries).

Member: glucosamine-1-phosphate N-acetyltransferase (EC 2.3.1.157); UDP-N-acetylglucosamine diphosphorylase (EC 2.7.7.23). Genes: glmU (JEQ17_19460, A0A7T7I5I8)
  alpha-D-glucosamine 1-phosphate + acetyl-CoA = N-acetyl-alpha-D-glucosamine 1-phosphate + CoA + H(+) [RHEA:13725]
  N-acetyl-alpha-D-glucosamine 1-phosphate + UTP + H(+) = UDP-N-acetyl-alpha-D-glucosamine + diphosphate [RHEA:13509]
